Pathway: Sulfur metabolism - Sulfobacillus acidophilus TPY
KEGG pathway say00920
Organism: Sulfobacillus acidophilus TPY (Prokaryotes > Bacteria > Clostridia > Sulfobacillus)
Projected from a reference pathway through KEGG orthologs, so not all of it need apply to this organism.
Class: Metabolism > Energy metabolism

Cysteine biosynthesis, serine => cysteine (module M00021, complete in this genome):
(1) L-Serine => O-Acetyl-L-serine. L-Serine + Acetyl-CoA <=> O-Acetyl-L-serine + CoA (R00586, EC 2.3.1.30). Catalysed by serine O-acetyltransferase: cysE (TPY_2823).
(2) O-Acetyl-L-serine + Hydrogen sulfide => L-Cysteine. O-Acetyl-L-serine + Hydrogen sulfide <=> L-Cysteine + Acetate (R00897, EC 2.5.1.47). Catalysed by cysteine synthase: cysK (TPY_0363), TPY_2783.

Assimilatory sulfate reduction, sulfate => H2S (module M00176, partly present):
(1) Sulfate <=> Adenylyl sulfate. ATP + Sulfate <=> Diphosphate + Adenylyl sulfate (R00529, EC 2.7.7.4). Catalysed by sulfate adenylyltransferase: met3 (TPY_0737), met3 (TPY_2303).
(2) Adenylyl sulfate => 3'-Phosphoadenylyl sulfate. Reaction R00509. No gene is listed for this step.
(3) 3'-Phosphoadenylyl sulfate => Sulfite. Thioredoxin + 3'-Phosphoadenylyl sulfate <=> Thioredoxin disulfide + Sulfite + Adenosine 3',5'-bisphosphate (R02021, EC 1.8.4.8). Catalysed by phosphoadenosine phosphosulfate reductase: cysH (TPY_0738), cysH (TPY_2304).
(4) Sulfite <=> Hydrogen sulfide. Hydrogen sulfide + 6 Oxidized ferredoxin + 3 H2O <=> Sulfite + 6 Reduced ferredoxin + 6 H+ (R00859, EC 1.8.7.1). Catalysed by sulfite reductase (ferredoxin): cysI (TPY_2305).

Further reactions:
* Thiosulfate => Tetrathionate. 2 Thiosulfate + Decylubiquinone <=> Tetrathionate + Decylubiquinol (R07177, EC 1.8.5.2). Catalysed by thiosulfate dehydrogenase (quinone) small subunit: TPY_2170; thiosulfate dehydrogenase (quinone) large subunit: TPY_2169.
* Thiosulfate => Sulfate. Thiosulfate + 5 H2O + 8 Ferricytochrome c <=> 2 Sulfate + 8 Ferrocytochrome c + 10 H+ (R10151). Catalysed by S-sulfosulfanyl-L-cysteine sulfohydrolase: TPY_0088.
* 3'-Phosphoadenylyl sulfate => Adenylyl sulfate. 3'-Phosphoadenylyl sulfate + H2O <=> Adenylyl sulfate + Orthophosphate (R00508, EC 3.1.3.7). Catalysed by 3'(2'), 5'-bisphosphate nucleotidase: cysQ (TPY_3234); bifunctional oligoribonuclease and PAP phosphatase NrnA: TPY_1699.
* O-Succinyl-L-homoserine + Hydrogen sulfide => Succinate + L-Homocysteine. O-Succinyl-L-homoserine + Hydrogen sulfide <=> L-Homocysteine + Succinate (R01288, EC 2.5.1.48). Catalysed by cystathionine gamma-synthase: metZ (TPY_2985).
* L-Homocysteine => Hydrogen sulfide. L-Homocysteine + H2O <=> Hydrogen sulfide + Ammonia + 2-Oxobutanoate (R01283, EC 4.4.1.2). Catalysed by cystathionine gamma-lyase / homocysteine desulfhydrase: metC (TPY_1267).
* Hydrogen sulfide => Polysulfide. n Hydrogen sulfide + n Quinone <=> Polysulfide + n Hydroquinone (R10152, EC 1.8.5.4). Catalysed by sulfide:quinone oxidoreductase: TPY_0054, TPY_0302, TPY_0588, TPY_1112, TPY_3465, TPY_3704, ndh (TPY_3724), TPY_3731.
* Sulfite => Sulfate. Sulfite + Quinone + H2O <=> Sulfate + Hydroquinone (R11487, EC 1.8.5.6). Catalysed by sulfite dehydrogenase (quinone) subunit SoeA: TPY_0113; sulfite dehydrogenase (quinone) subunit SoeB: TPY_0114; sulfite dehydrogenase (quinone) subunit SoeC: TPY_0115.
* Thiosulfate => Sulfite. Thiosulfate + Cyanide ion <=> Sulfite + Thiocyanate (R01931, EC 2.8.1.1). Catalysed by thiosulfate/3-mercaptopyruvate sulfurtransferase: sseA (TPY_1608); thiosulfate sulfurtransferase: TPY_0798.
* Sulfur => Hydrogen sulfide + Sulfite. 4 Sulfur + 4 H2O + Oxygen <=> 2 Hydrogen sulfide + 2 Sulfite (R07365, EC 1.13.11.55). Catalysed by sulfur oxygenase/reductase: TPY_0405.
* L-Homoserine => O-Succinyl-L-homoserine. Succinyl-CoA + L-Homoserine <=> CoA + O-Succinyl-L-homoserine (R01777, EC 2.3.1.46). Catalysed by homoserine O-acetyltransferase/O-succinyltransferase: metX (TPY_2799).
* Methanesulfonic acid => Sulfite. Methanesulfonic acid + NADH + H+ + Oxygen <=> Formaldehyde + NAD+ + Sulfite + H2O (R09513, EC 1.14.13.111). Catalysed by toluene monooxygenase system ferredoxin subunit: TPY_0637.

Other genes on the map:
* ssuA (TPY_2507): taurine transport system substrate-binding protein [K15551]
* ssuC (TPY_2508): taurine transport system permease protein [K15552]

Modules complete in this genome:
* Cysteine biosynthesis, serine => cysteine (M00021)
